Gut microbiome atlas model msp_0653: Ascorbate and aldarate metabolism
Organism: Muribaculaceae bacterium sp2 (metagenomic species pangenome msp_0653)
3 reactions.
The model file names no subsystems; reactions are grouped by the subsystem or pathway that their identifiers have in BiGG, VMH, KEGG or MetaCyc, so a group may be only a fragment of its pathway.

1. D-Glucuronolactone:NAD+ oxidoreductase (rxn02122), EC 1.2.1.3
   2 H2O + NAD + Glucurone => NADH + 3 H+ + D-Glucarate  (cytosol)

2. rxn07489, EC 3.1.3.-
   H2O + L-Galactose 1-phosphate => Phosphate + H+ + L-Galactose  (cytosol)

3. rxn07490, EC 1.1.1.122
   NAD + L-Galactose <=> NADH + H+ + L-Galactono-1,4-lactone  (cytosol)